Organism: Spirodela polyrhiza
Source: MapMan bin assignment (PLAZA 5.0)

Genes assigned to this bin (2):
- Spipo1G0059400
- Spipo29G0008900

MapMan bin: Cell wall organisation > cutin and suberin > cutin polyester biosynthesis > lysophospholipase (BDG)
Identifier: 21.9.5.1
Parent bin: Cell wall organisation > cutin and suberin > cutin polyester biosynthesis
